# Cationic antimicrobial peptide (CAMP) resistance - Gracilibacillus caseinilyticus
KEGG pathway gcs01503
Organism: Gracilibacillus caseinilyticus (Prokaryotes > Bacteria > Bacilli > Gracilibacillus)
The steps and any description are KEGG's general ones. This genome's genes are matched to them by orthology.
Class: Human Diseases > Drug resistance: antimicrobial

Cationic antimicrobial peptides (CAMPs) play an important role in host defense against microbial infection and are key components of the innate immune response. These are found among all classes of life ranging from prokaryotes to humans. In addition to the natural peptides, thousands of synthetic variants have been produced. CAMPs weaken the integrity of the bacterial inner and outer membranes and subsequently kill bacterial cells. On the other hand, bacteria have developed a number of mechanisms against CAMPs. These resistance mechanisms include decreased affinity to CAMPs by substitution of anionic cell surface constituents with cationic molecules; biosynthesis and crosslinking of cell envelope components; external trapping mechanisms that bind or neutralize the CAMPs by direct secretion of proteins, or the release of CAMPs binding molecules from the host cell surface; membrane efflux pumps; and production of peptidases.

Interactions and regulation (reference wiring, genes placed by orthology):
  MUN88_09545 [acrA] binds MUN88_09550 [acrB].

Genes:
  cwlD (MUN88_04555): N-acetylmuramoyl-L-alanine amidase CwlD [K01448; EC 3.5.1.28]
  MUN88_10530: N-acetylmuramoyl-L-alanine amidase [K01448; EC 3.5.1.28]
  MUN88_14825: N-acetylmuramoyl-L-alanine amidase [K01448; EC 3.5.1.28]
  MUN88_09545: efflux RND transporter periplasmic adaptor subunit [K03585]
  MUN88_09550: efflux RND transporter permease subunit [K18138]
